Molybdopterin biosynthesis in Rhizopogon vinicolor AM-OR11-026

Class: Cofactor biosynthesis. Proteins placed by automatic annotation (unreviewed entries).

Member: molybdopterin molybdotransferase (EC 2.10.1.1); molybdopterin adenylyltransferase (EC 2.7.7.75). Genes: K503DRAFT_847231 (A0A1B7NEN1)
  adenylyl-molybdopterin + molybdate = Mo-molybdopterin + AMP + H(+) [RHEA:35047]
  molybdopterin + ATP + H(+) = adenylyl-molybdopterin + diphosphate [RHEA:31331]
Member: cyclic pyranopterin monophosphate synthase (EC 4.6.1.17); GTP 3',8-cyclase (EC 4.1.99.22). Genes: K503DRAFT_764789 (A0A1B7NJ47)
  (8S)-3',8-cyclo-7,8-dihydroguanosine 5'-triphosphate = cyclic pyranopterin phosphate + diphosphate [RHEA:49580]
  GTP + AH2 + S-adenosyl-L-methionine = (8S)-3',8-cyclo-7,8-dihydroguanosine 5'-triphosphate + 5'-deoxyadenosine + L-methionine + A + H(+) [RHEA:49576]
Other members. Genes: K503DRAFT_686023 (A0A1B7N8L9)
